External stimuli response > pathogen > pattern-triggered immunity (PTI) network > fungal elicitor response > chitin receptor protein kinase (CEBiP)
Solanum tuberosum, MapMan bin assignment (PLAZA 5.0)

Identifier: 26.9.1.2.2
Parent bin: External stimuli response > pathogen > pattern-triggered immunity (PTI) network > fungal elicitor response

Genes assigned to this bin (1):
- PGSC0003DMG400018637
